Tricarboxylic acid cycle in Stackebrandtia albiflava

Class: Carbohydrate metabolism. Proteins placed by automatic annotation (unreviewed entries).

Sub-pathway: (S)-malate from fumarate
Step 1 of 1: fumarate hydratase (EC 4.2.1.2). Genes: fumC (LX16_2938, A0A562V2W1)
  (S)-malate = fumarate + H2O [RHEA:12460]

Sub-pathway: isocitrate from oxaloacetate
Step 1 of 2: citrate synthase (unknown stereospecificity) (EC 2.3.3.16); citrate (Si)-synthase (EC 2.3.3.1). Genes: LX16_0816 (A0A562VB94), LX16_1332 (A0A562VCT0)
  oxaloacetate + acetyl-CoA + H2O = citrate + CoA + H(+) [RHEA:16845]
Step 2 of 2: aconitate hydratase (EC 4.2.1.3). Genes: LX16_2062 (A0A562VEM0)
  citrate = D-threo-isocitrate [RHEA:10336]

Sub-pathway: succinyl-CoA from 2-oxoglutarate (dehydrogenase route)
Step 1 of 1: dihydrolipoyllysine-residue succinyltransferase (EC 2.3.1.61); oxoglutarate dehydrogenase (succinyl-transferring) (EC 1.2.4.2). Genes: LX16_3822 (A0A562V583)
  N(6)-[(R)-dihydrolipoyl]-L-lysyl-[protein] + succinyl-CoA = N(6)-[(R)-S(8)-succinyldihydrolipoyl]-L-lysyl-[protein] + CoA [RHEA:15213]
  N(6)-[(R)-lipoyl]-L-lysyl-[protein] + 2-oxoglutarate + H(+) = N(6)-[(R)-S(8)-succinyldihydrolipoyl]-L-lysyl-[protein] + CO2 [RHEA:12188]

Sub-pathway: succinate from succinyl-CoA (ligase route)
Step 1 of 1: succinate--CoA ligase (ADP-forming) (EC 6.2.1.5); succinate--CoA ligase (GDP-forming) (EC 6.2.1.4). Genes: sucD (LX16_3948, A0A562UY08), sucC (LX16_3949, A0A562UY22)
  succinate + ATP + CoA = succinyl-CoA + ADP + phosphate [RHEA:17661]
  GTP + succinate + CoA = succinyl-CoA + GDP + phosphate [RHEA:22120]

Not placed at a step:
Other members. Genes: LX16_5147 (A0A562ULB0)
